L-proline degradation into L-glutamate in Shigella sonnei Ss046

Class: Amino-acid degradation. Proteins placed by automatic annotation (unreviewed entries).

Sub-pathway: L-glutamate from L-proline
Step 2 of 2: L-glutamate gamma-semialdehyde dehydrogenase (EC 1.2.1.88); proline dehydrogenase (EC 1.5.5.2). Genes: putA (SSON_1034, Q3Z3A0)
  L-glutamate 5-semialdehyde + NAD(+) + H2O = L-glutamate + NADH + 2 H(+) [RHEA:30235]
  L-proline + a quinone = (S)-1-pyrroline-5-carboxylate + a quinol + H(+) [RHEA:23784]
